# Vesicle trafficking > post-Golgi trafficking > vesicle tethering > GARP/EARP complexes > component VPS51/UNH

Organism: Oryza alta
Source: MapMan bin assignment (PLAZA 5.0)

Genes assigned to this bin (2):
- GWHGAZTO026589
- GWHGAZTO076476

Identifier: 22.3.4.8.1
Parent bin: Vesicle trafficking > post-Golgi trafficking > vesicle tethering > GARP/EARP complexes
